Glycolysis / Gluconeogenesis in Lutibacter oricola DSM 24956
Subsystem of EMBL GEMs Lutibacter oricola DSM 24956, a genome-scale metabolic model of Lutibacter oricola DSM 24956. It holds 19 reactions and 23 genes.
The model file names no subsystems; reactions are grouped by the subsystem or pathway that their identifiers have in BiGG, VMH, KEGG or MetaCyc, so a group may be only a fragment of its pathway.

1. Enolase, EC 4.2.1.11
   D-Glycerate 2-phosphate <=> H2O + Phosphoenolpyruvate  (cytosol)
   Genes: WP_090122335.1

2. Pyruvate kinase, EC 2.7.1.40
   ADP + H+ + Phosphoenolpyruvate => ATP + Pyruvate  (cytosol)
   Genes: WP_090123995.1

3. Pyruvate-ferredoxin oxidoreductase, EC 1.2.7.1, 1.2.7.11
   CoA + Pyruvate + 2 Oxidized ferredoxin => Acetyl-CoA + CO2 + H+ + 2 Reduced ferredoxin  (cytosol)
   Genes: WP_090122828.1

4. Glucose-1-phosphatase, EC 3.1.3.10
   D-Glucose 1-phosphate + H2O => D-Glucose + Phosphate  (periplasm)
   Genes: WP_090121423.1

5. Glucose-6-phosphate phosphatase, EC 3.1.3.9
   D-Glucose 6-phosphate + H2O => D-Glucose + Phosphate  (cytosol)
   Genes: WP_090124434.1

6. Glycine-cleavage complex, EC 1.8.1.4
   NAD+ + Dihydrolipolprotein => H+ + NADH + Lipoylprotein  (cytosol)
   Genes: WP_090124896.1

7. Glucose-6-phosphate isomerase, EC 5.3.1.9
   D-Glucose 6-phosphate <=> D-Fructose 6-phosphate  (cytosol)
   Genes: WP_090126016.1

8. Phosphofructokinase, EC 2.7.1.11
   ATP + D-Fructose 6-phosphate => ADP + D-Fructose 1,6-bisphosphate + H+  (cytosol)
   Genes: WP_090123567.1 or WP_090126252.1

9. Fructose-bisphosphate aldolase, EC 4.1.2.13
   D-Fructose 1,6-bisphosphate <=> Dihydroxyacetone phosphate + Glyceraldehyde 3-phosphate  (cytosol)
   Genes: WP_090120735.1 or WP_090123349.1

10. Triose-phosphate isomerase, EC 5.3.1.1
   Dihydroxyacetone phosphate <=> Glyceraldehyde 3-phosphate  (cytosol)
   Genes: WP_090118477.1 or WP_090123150.1

11. Glyceraldehyde-3-phosphate dehydrogenase, EC 1.2.1.59
   Glyceraldehyde 3-phosphate + NAD+ + Phosphate <=> 3-Phospho-D-glyceroyl phosphate + H+ + NADH  (cytosol)
   Genes: WP_090123572.1 or WP_090123794.1 or WP_090126249.1

12. Phosphoglycerate kinase, EC 2.7.2.3
   3-Phospho-D-glycerate + ATP <=> 3-Phospho-D-glyceroyl phosphate + ADP  (cytosol)
   Genes: WP_090118477.1

13. Fructose-bisphosphatase, EC 3.1.3.11
   D-Fructose 1,6-bisphosphate + H2O => D-Fructose 6-phosphate + Phosphate  (cytosol)
   Genes: WP_090118993.1

14. Phosphoglycerate mutase, EC 5.4.2.12
   D-Glycerate 2-phosphate <=> 3-Phospho-D-glycerate  (cytosol)
   Genes: WP_090119543.1 or WP_090125395.1

15. 1,4-alpha-glucan branching enzyme (glycogen -> bglycogen), EC 2.4.1.18
   Glycogen => Branching glycogen  (cytosol)
   Genes: WP_090121424.1

16. Glycogen debranching enzyme (bglycogen -> glycogen), EC 2.4.1.18
   Branching glycogen => Glycogen  (cytosol)

17. Glycogen phosphorylase
   Glycogen + Phosphate => D-Glucose 1-phosphate  (cytosol)
   Genes: WP_090121424.1

18. Glucose-1-phosphate adenylyltransferase, EC 2.7.7.27
   ATP + D-Glucose 1-phosphate + H+ => ADPglucose + Diphosphate  (cytosol)
   Genes: WP_090121423.1

19. Glycogen synthase (ADPGlc), EC 2.4.1.21
   ADPglucose => ADP + Glycogen + H+  (cytosol)
   Genes: WP_090118755.1 or WP_090121421.1 or WP_090121462.1

Genes: WP_090122335.1, WP_090120735.1, WP_090123349.1, WP_090118993.1, WP_090121423.1, WP_090124434.1, WP_090123572.1, WP_090123794.1, WP_090126249.1, WP_090124896.1, WP_090121424.1, WP_090118755.1, WP_090121421.1, WP_090121462.1, WP_090123567.1, WP_090126252.1, WP_090126016.1, WP_090118477.1, WP_090119543.1, WP_090125395.1, WP_090122828.1, WP_090123995.1, WP_090123150.1